Organism: Brassica napus
Source: MapMan bin assignment (PLAZA 5.0)

Genes assigned to this bin (18):
A04p25840, C06p24130, BNapus_Darmor_BZH_scaffold_229p00100, C08p32450, A09p50070, C06p07180, A04p18120, C09p74920, A08p02510, C05p41850, C04p63080, C03p90320, A06p02170, A05p33100, C04p53130, A09p52570, A05p27110, A07p23250

MapMan bin: Protein modification > phosphorylation > TKL protein kinase superfamily > protein kinase (LysM)
Identifier: 18.4.1.21
Parent bin: Protein modification > phosphorylation > TKL protein kinase superfamily
